AGORA2 Burkholderiales bacterium 1 1 47: Phenylalanine metabolism
Organism: Burkholderiales bacterium 1 1 47
12 reactions and 15 genes.

1. L-Arogenate hydro-lyase, EC 4.2.1.51
   L-Arogenate + proton → Carbon dioxide + Water + L-phenylalanine  (cytosol)
   Genes: 469610.4.1135_14.peg

2. Phenylalanine Transaminase, EC 2.6.1.1, 2.6.1.42, 2.6.1.5, 2.6.1.57, 2.6.1.58, 2.6.1.9
   2-Oxoglutarate + L-phenylalanine ⇌ L-glutamate + keto-phenylpyruvate  (cytosol)
   Genes: 469610.4.1405_21.peg or 469610.4.1595_21.peg or 469610.4.2302_19.peg or 469610.4.344_20.peg or 469610.4.483_19.peg

3. 3-deoxy-D-arabino-heptulosonate 7-phosphate synthetase, EC 4.1.2.15
   D-Erythrose 4-phosphate + Water + Phosphoenolpyruvate → 2-Dehydro-3-deoxy-D-arabino-heptonate 7-phosphate + hydrogenphosphate  (cytosol)
   Genes: 469610.4.peg.1114 or 469610.4.peg.1140

4. 3-dehydroquinate synthase, EC 4.2.3.4
   2-Dehydro-3-deoxy-D-arabino-heptonate 7-phosphate → 3-Dehydroquinate + hydrogenphosphate  (cytosol)
   Genes: 469610.4.peg.1021

5. 3-dehydroquinate dehydratase, irreversible, EC 4.2.1.10
   3-Dehydroquinate → 3-Dehydroshikimate + Water  (cytosol)
   Genes: 469610.4.peg.1193

6. shikimate dehydrogenase, EC 1.1.1.25
   3-Dehydroshikimate + proton + Nicotinamide adenine dinucleotide phosphate - reduced ⇌ Nicotinamide adenine dinucleotide phosphate + Shikimate  (cytosol)
   Genes: 469610.4.peg.1198

7. shikimate kinase, EC 2.7.1.71
   ATP + Shikimate → ADP + proton + Shikimate 5-phosphate  (cytosol)
   Genes: 469610.4.1020_1.peg

8. 3-phosphoshikimate 1-carboxyvinyltransferase, EC 2.5.1.19
   Phosphoenolpyruvate + Shikimate 5-phosphate ⇌ 5-O-(1-Carboxyvinyl)-3-phosphoshikimate + hydrogenphosphate  (cytosol)
   Genes: 469610.4.346.peg

9. chorismate synthase, EC 4.2.3.5
   5-O-(1-Carboxyvinyl)-3-phosphoshikimate → chorismate + hydrogenphosphate  (cytosol)
   Genes: 469610.4.620_9.peg

10. chorismate mutase, EC 5.4.99.5
   chorismate → Prephenate  (cytosol)
   Genes: 469610.4.343_10_13.peg

11. L-arogenate:2-oxoglutarate aminotransferase, EC 2.6.1.57
   L-Arogenate + Oxaloacetate ⇌ L-aspartate + Prephenate  (cytosol)
   Genes: 469610.4.1405_21.peg or 469610.4.1595_21.peg or 469610.4.2302_19.peg or 469610.4.344_20.peg or 469610.4.483_19.peg

12. prephenate dehydratase, EC 4.2.1.51
   proton + Prephenate → Carbon dioxide + Water + keto-phenylpyruvate  (cytosol)
   Genes: 469610.4.1135_14.peg or 469610.4.343_10_13.peg

Genes: 469610.4.1135_14.peg, 469610.4.343_10_13.peg, 469610.4.620_9.peg, 469610.4.peg.1114, 469610.4.peg.1140, 469610.4.peg.1021, 469610.4.peg.1193, 469610.4.1405_21.peg, 469610.4.1595_21.peg, 469610.4.2302_19.peg, 469610.4.344_20.peg, 469610.4.483_19.peg, 469610.4.346.peg, 469610.4.peg.1198, 469610.4.1020_1.peg